Sec pathway in Paraflavitalea soli 5GH32-13

Genome GCF_003555545.1 (Bacteroidota); 7 of 9 orthologous groups present.

- SecA, Preprotein translocase subunit SecA (COG0653): D3H65_RS18145 (WP_119051666.1, 1111 aa)
- SecE, Preprotein translocase subunit SecE (COG0690): D3H65_RS16180 (WP_119051309.1, 64 aa)
- SecG, Protein translocase subunit SecG (COG1314): D3H65_RS13350 (WP_119050796.1, 111 aa)
- SecY, Preprotein translocase subunit SecY (COG0201): D3H65_RS14560 (WP_119054521.1, 443 aa)
- Srp, Signal recognition particle GTPase Srp/Ffh (COG0541): D3H65_RS19630 (WP_119051938.1, 439 aa)
- FtsY, Signal recognition particle GTPase FtsY (COG0552): D3H65_RS12380 (WP_119050613.1, 321 aa)
- YidC, Membrane protein insertase Oxa1/YidC/SpoIIIJ (COG0706): D3H65_RS14765 (WP_119051044.1, 609 aa)
Not found in this genome: SecB (COG1952), Oxa1 (COG1422)
